Aminobenzoate degradation - Rhodovulum sp. P5
KEGG pathway rhc00627
Organism: Rhodovulum sp. P5 (Prokaryotes > Bacteria > Alphaproteobacteria > Rhodovulum)
Derived from the reference map by orthology, which does not show that the pathway is active here.
Class: Metabolism > Xenobiotics biodegradation and metabolism

Reactions
- Benzamide => Benzoate. Benzamide + H2O <=> Benzoate + Ammonia (R05590, EC 3.5.1.4). Catalysed by amidase: RGUI_4104.
- 3-Hydroxy-5-oxohexanoate => 3-Hydroxy-5-oxohexanoyl-CoA. 3-Hydroxy-5-oxohexanoate + Acetyl-CoA <=> 3-Hydroxy-5-oxohexanoyl-CoA + Acetate (R07832, EC 2.8.3.8). Catalysed by acetate CoA/acetoacetate CoA-transferase alpha subunit: RGUI_3628; acetate CoA/acetoacetate CoA-transferase beta subunit: RGUI_3629.
